Organism: Microvirgula aerodenitrificans. Proteins placed by automatic annotation (unreviewed entries).

Sub-pathway: malonyl-CoA from acetyl-CoA
Step 1 of 1: biotin carboxylase (EC 6.3.4.14). Genes: accC (DAI18_10020, A0A2S0PAI1)
  N(6)-biotinyl-L-lysyl-[protein] + hydrogencarbonate + ATP = N(6)-carboxybiotinyl-L-lysyl-[protein] + ADP + phosphate + H(+) [RHEA:13501]
Step 1 of 1: acetyl-CoA carboxytransferase (EC 2.1.3.15). Genes: accD (DAI18_13655, A0A2S0PC90), accA (DAI18_00985, A0A2U3TH93)
  N(6)-carboxybiotinyl-L-lysyl-[protein] + acetyl-CoA = N(6)-biotinyl-L-lysyl-[protein] + malonyl-CoA [RHEA:54728]

Pathway: malonyl-CoA biosynthesis (lipid metabolism) in Microvirgula aerodenitrificans.
